A KEGG organism pathway
Organism: Halobacterium noricense (Prokaryotes > Archaea > Methanobacteriota > Halobacterium)
Derived from the reference map by orthology, which does not show that the pathway is active here.

Reactions:
3-Oxopalmitoyl-CoA <=> Tetradecanoyl-CoA + Acetyl-CoA. Tetradecanoyl-CoA + Acetyl-CoA <=> CoA + 3-Oxopalmitoyl-CoA (R03991, EC 2.3.1.16). Catalysed by acetyl-CoA acyltransferase: LT974_13590.
3-Oxotetradecanoyl-CoA <=> Lauroyl-CoA + Acetyl-CoA. Lauroyl-CoA + Acetyl-CoA <=> CoA + 3-Oxotetradecanoyl-CoA (R03858, EC 2.3.1.16). Catalysed by acetyl-CoA acyltransferase: LT974_13590.
3-Oxododecanoyl-CoA <=> Decanoyl-CoA + Acetyl-CoA. Decanoyl-CoA + Acetyl-CoA <=> CoA + 3-Oxododecanoyl-CoA (R04742, EC 2.3.1.16). Catalysed by acetyl-CoA acyltransferase: LT974_13590.
3-Oxodecanoyl-CoA <=> Octanoyl-CoA + Acetyl-CoA. Octanoyl-CoA + Acetyl-CoA <=> CoA + 3-Oxodecanoyl-CoA (R03778, EC 2.3.1.16). Catalysed by acetyl-CoA acyltransferase: LT974_13590.
3-Oxooctanoyl-CoA <=> Hexanoyl-CoA + Acetyl-CoA. Hexanoyl-CoA + Acetyl-CoA <=> CoA + 3-Oxooctanoyl-CoA (R04747, EC 2.3.1.16). Catalysed by acetyl-CoA acyltransferase: LT974_13590.
3-Oxohexanoyl-CoA <=> Butanoyl-CoA + Acetyl-CoA. Acetyl-CoA + Butanoyl-CoA <=> CoA + 3-Oxohexanoyl-CoA (R01177, EC 2.3.1.16, 2.3.1.9). Catalysed by acetyl-CoA C-acetyltransferase: LT974_05405, LT974_08780, LT974_03140; acetyl-CoA acyltransferase: LT974_13590.
Acetoacetyl-CoA <=> Acetyl-CoA. 2 Acetyl-CoA <=> CoA + Acetoacetyl-CoA (R00238, EC 2.3.1.16, 2.3.1.9). Catalysed by acetyl-CoA C-acetyltransferase: LT974_05405, LT974_08780, LT974_03140; acetyl-CoA acyltransferase: LT974_13590.
Hexadecanoic acid <=> Palmitoyl-CoA. ATP + Hexadecanoic acid + CoA <=> AMP + Palmitoyl-CoA + Diphosphate (R01280, EC 6.2.1.3). Catalysed by long-chain-fatty-acid---CoA ligase: LT974_07555, LT974_13610.
Glutaryl-CoA => Crotonoyl-CoA. Glutaryl-CoA + FAD <=> FADH2 + Crotonoyl-CoA + CO2 (R02487, EC 1.3.8.6). Catalysed by glutaryl-CoA dehydrogenase: LT974_08920.
Primary alcohol <=> Aldehyde. Primary alcohol + NAD+ <=> Aldehyde + NADH + H+ (R00623, EC 1.1.1.1). Catalysed by alcohol dehydrogenase: LT974_00780, LT974_08520.
Aldehyde <=> Fatty acid. Aldehyde + NAD+ + H2O <=> Fatty acid + NADH + H+ (R00631, EC 1.2.1.3). Catalysed by aldehyde dehydrogenase (NAD+): LT974_04235, LT974_08660, LT974_08835.

Name of this pathway: Fatty acid degradation - Halobacterium noricense
KEGG pathway hno00071
Class: Metabolism > Lipid metabolism

Modules complete in this genome:
beta-Oxidation, acyl-CoA synthesis (M00086)
